Organism: Streptantibioticus cattleyicolor NRRL 8057 = DSM 46488. Proteins placed by automatic annotation (unreviewed entries).

Sub-pathway: S-adenosyl-L-methionine from L-methionine
Step 1 of 1: methionine adenosyltransferase (EC 2.5.1.6). Genes: metK (SCATT_35630, F8JYD8), metK (SCATT_53460, F8K4Z7)
  L-methionine + ATP + H2O = S-adenosyl-L-methionine + phosphate + diphosphate [RHEA:21080]

Pathway: S-adenosyl-L-methionine biosynthesis (amino-acid biosynthesis) in Streptantibioticus cattleyicolor NRRL 8057 = DSM 46488.
